EMBL GEMs Niabella ginsenosidivorans BS26: Murein Recycling
Organism: Niabella ginsenosidivorans BS26
22 reactions and 12 genes.
The model file names no subsystems; reactions are grouped by the subsystem or pathway that their identifiers have in BiGG, VMH, KEGG or MetaCyc, so a group may be only a fragment of its pathway.

reaction | equation | compartment | EC | gene rule | PMID
ALAALAD: D-alanine-D-alanine dipeptidase | D-Alanyl-D-alanine + H2O -> 2 D-Alanine | cytosol | 3.4.13.22 | WP_067753710.1 | -
MDDEP3pp: Murein D,D-endopeptidase (murein5px4p) (periplasm) | H2O + Two disacharide linked murein units, pentapeptide crosslinked tetrapeptide (A2pm->D-ala) (middle of chain) -> Two linked disacharide pentapeptide and tetrapeptide murein units (uncrosslinked, middle of chain) | periplasm | - | WP_067762160.1 | -
MDDEP4pp: Murein D,D-endopeptidase (murein4px4px4p) (periplasm) | H2O + Three disacharide linked murein units (tetrapeptide crosslinked tetrapeptide (A2pm->D-ala) & tetrapeptide corsslinked tetrapeptide (A2pm->D-ala)) (middle of chain) -> Three disacharide linked murein units (tetrapeptide crosslinked tetrapeptide (A2pm->D-ala), one uncrosslinked tetrapaptide) (middle of chain) | periplasm | - | WP_067762160.1 | -
MLTGY4pp: Murein lytic transglycosylase (murein4px4p4p) (periplasm) | Three disacharide linked murein units (tetrapeptide crosslinked tetrapeptide (A2pm->D-ala), one uncrosslinked tetrapaptide) (middle of chain) -> N-Acetyl-D-glucosamine(anhydrous)N-Acetylmuramyl-tetrapeptide + Two disacharide linked murein units, tetrapeptide corsslinked tetrapeptide (A2pm->D-ala) (middle of chain) | periplasm | - | WP_067756295.1 | -
AGM4Pt2pp: GlcNAc-anhMurNAc tetrapeptide transport in via proton symport (periplasm) | N-Acetyl-D-glucosamine(anhydrous)N-Acetylmuramyl-tetrapeptide [periplasm] + H+ [periplasm] -> N-Acetyl-D-glucosamine(anhydrous)N-Acetylmuramyl-tetrapeptide [cytosol] + H+ [cytosol] | several | - | - | -
AGM4PA: N-Acetyl-D-glucosamine(anhydrous)N-Acetylmuramyl-tetrapeptide amidase | N-Acetyl-D-glucosamine(anhydrous)N-Acetylmuramyl-tetrapeptide + H2O -> L-alanine-D-glutamate-meso-2,6-diaminoheptanedioate-D-alanine + N-Acetyl-D-glucosamine(anhydrous)N-Acetylmuramic acid | cytosol | - | WP_084490457.1 | -
4PCP: Tetrapeptide L,D-carboxypeptidase | L-alanine-D-glutamate-meso-2,6-diaminoheptanedioate-D-alanine + H2O -> L-alanine-D-glutamate-meso-2,6-diaminoheptanedioate + D-Alanine | cytosol | - | WP_067751410.1 or WP_067751411.1 | -
UM3PL: UDP-N-acetylmuramate:L-alanyl-gamma-D-glutamyl-meso-diaminopimelate ligase | L-alanine-D-glutamate-meso-2,6-diaminoheptanedioate + ATP + UDP-N-acetylmuramate -> ADP + H+ + Phosphate + UDP-N-acetylmuramoyl-L-alanyl-D-gamma-glutamyl-meso-2,6-diaminopimelate | cytosol | - | - | -
AGMH: N-Acetyl-D-glucosamine(anhydrous)N-Acetylmuramyl beta -1,4-N-acetylglucosaminidase | N-Acetyl-D-glucosamine(anhydrous)N-Acetylmuramic acid + H2O -> N-Acetyl-D-glucosamine + 1,6-anhydrous-N-Acetylmuramate | cytosol | - | - | -
ACGAMK: N-acetylglucosamine kinase | N-Acetyl-D-glucosamine + ATP -> N-Acetyl-D-glucosamine 6-phosphate + ADP + H+ | cytosol | 2.7.1.59 | - | -
ANHMK: 1,6-anhydrous-N-Acetylmuramate kinase | 1,6-anhydrous-N-Acetylmuramate + ATP + H2O -> N-acetylmuramate 6-phosphate + ADP + H+ | cytosol | - | WP_067758075.1 | -
AGM4PCP: N-Acetyl-D-glucosamine(anhydrous)N-Acetylmuramyl-tetrapeptide L,D-carboxypeptidase | N-Acetyl-D-glucosamine(anhydrous)N-Acetylmuramyl-tetrapeptide + H2O -> D-Alanine + N-Acetyl-D-glucosamine(anhydrous)N-Acetylmuramyl-tripeptide | cytosol | - | WP_067751410.1 or WP_067751411.1 | -
AGM3PA: N-Acetyl-D-glucosamine(anhydrous)N-Acetylmuramyl-tripeptide amidase | N-Acetyl-D-glucosamine(anhydrous)N-Acetylmuramyl-tripeptide + H2O -> L-alanine-D-glutamate-meso-2,6-diaminoheptanedioate + N-Acetyl-D-glucosamine(anhydrous)N-Acetylmuramic acid | cytosol | - | WP_084490457.1 | -
AGM4PH: N-Acetyl-D-glucosamine(anhydrous)N-Acetylmuramyl-tetrapeptide beta -1,4-N-acetylglucosaminidase | N-Acetyl-D-glucosamine(anhydrous)N-Acetylmuramyl-tetrapeptide + H2O -> N-Acetyl-D-glucosamine + 1,6-anhydrous-N-Acetylmuramyl-tetrapeptide | cytosol | - | - | -
AM4PA: Anhydrous-N-Acetylmuramyl-tetrapeptide amidase | 1,6-anhydrous-N-Acetylmuramyl-tetrapeptide + H2O -> L-alanine-D-glutamate-meso-2,6-diaminoheptanedioate-D-alanine + 1,6-anhydrous-N-Acetylmuramate | cytosol | - | WP_084490457.1 | -
AM4PCP: Anhydrous-N-Acetylmuramyl-tetrapeptide L,D-carboxypeptidase | 1,6-anhydrous-N-Acetylmuramyl-tetrapeptide + H2O -> D-Alanine + 1,6-anhydrous-N-Acetylmuramyl-tripeptide | cytosol | - | WP_067751410.1 or WP_067751411.1 | -
AM3PA: Anhydrous-N-Acetylmuramyl-tripeptide amidase | 1,6-anhydrous-N-Acetylmuramyl-tripeptide + H2O -> L-alanine-D-glutamate-meso-2,6-diaminoheptanedioate + 1,6-anhydrous-N-Acetylmuramate | cytosol | - | WP_084490457.1 | -
MDDEP1pp: Murein D,D-endopeptidase (murein4px4p) (periplasm) | H2O + Two disacharide linked murein units, tetrapeptide corsslinked tetrapeptide (A2pm->D-ala) (middle of chain) -> Two linked disacharide tetrapeptide murein units (uncrosslinked, middle of chain) | periplasm | - | WP_067762160.1 | -
MLTGY1pp: Murein lytic transglycosylase (murein4p4p) (periplasm) | Two linked disacharide tetrapeptide murein units (uncrosslinked, middle of chain) -> 2 N-Acetyl-D-glucosamine(anhydrous)N-Acetylmuramyl-tetrapeptide | periplasm | - | WP_067756295.1 | -
MLDEP2pp: Murein L,D-endopeptidase (murein5px3p) (periplasm) | H2O + Two disacharide linked murein units, pentapeptide corsslinked tripeptide (A2pm->A2pm) (middle of chain) -> Two linked disacharide pentapeptide and tripeptide murein units (uncrosslinked, middle of chain) | periplasm | - | WP_067757195.1 or WP_067757884.1 or WP_067758593.1 or WP_067760765.1 or WP_067762492.1 | -
MLTGY2pp: Murein lytic transglycosylase (murein4p3p) (periplasm) | Two linked disacharide tetrapeptide and tripeptide murein units (uncrosslinked, middle of chain) -> N-Acetyl-D-glucosamine(anhydrous)N-Acetylmuramyl-tripeptide + N-Acetyl-D-glucosamine(anhydrous)N-Acetylmuramyl-tetrapeptide | periplasm | - | WP_067756295.1 | -
AGM3Pt2pp: GlcNAc-anhMurNAc tripeptide transport in via proton symport (periplasm) | N-Acetyl-D-glucosamine(anhydrous)N-Acetylmuramyl-tripeptide [periplasm] + H+ [periplasm] -> N-Acetyl-D-glucosamine(anhydrous)N-Acetylmuramyl-tripeptide [cytosol] + H+ [cytosol] | several | - | - | -